Cell wall organisation > pectin > rhamnogalacturonan I > biosynthesis > 1,5-alpha-arabinosyltransferase
Elaeis guineensis, MapMan bin assignment (PLAZA 5.0)

Identifier: 21.3.2.1.2
Parent bin: Cell wall organisation > pectin > rhamnogalacturonan I > biosynthesis

Genes assigned to this bin (2):
- p5.00_sc00072_p0062
- p5.00_sc00127_p0047
